Organism: Solanum tuberosum
Source: MapMan bin assignment (Mercator4 v7, UniTato)

Genes assigned to this bin (10):
Soltu.DM.07G028650, Soltu.DM.10G026440, Soltu.DM.10G029860, Soltu.DM.01G005930, Soltu.DM.06G028990, Soltu.DM.12G004850, Soltu.DM.02G022820, Soltu.DM.03G003380, Soltu.DM.04G037640, Soltu.DM.02G005360

MapMan bin: Cell division > cell cycle organisation > cell cycle control > CYCLIN regulatory protein activities > regulatory protein *(CYCB)
Identifier: 12.2.1.1.2
Parent bin: Cell division > cell cycle organisation > cell cycle control > CYCLIN regulatory protein activities
